One subsystem of phaeogem Chordaria linearis, a genome-scale metabolic model of Chordaria linearis: 4 reactions and 22 genes.

1. 2-octaprenyl-3-methyl-5-hydroxy-6-methoxy-1,4-benzoquinone methyltransferase
   S-adenosyl-L-methionine + 3-demethylubiquinol-9 → H+ + ubiquinol-9 + S-adenosyl-L-homocysteine  (cytosol)
   Genes: (C_linearis_contig84_16115_1) or (C_linearis_contig28_7219_1) or (C_linearis_contig29_7314_1 and C_linearis_contig29_7312_1)

2. solanesyl-diphosphate:4-hydroxybenzoate nonaprenyltransferase
   all-trans-nonaprenyl diphosphate + 4-Hydroxybenzoate → 4-hydroxy-3-nonaprenylbenzoate + diphosphate  (cytosol)
   Genes: (C_linearis_contig63_13609_1) or (C_linearis_contig8_15497_1) or (C_linearis_contig8_15498_1)

3. RXN-9242
   S-adenosyl-L-methionine + 2-methoxy-6-all trans-nonaprenyl-1,4-benzoquinol → H+ + 6-methoxy-3-methyl-2-all-trans-nonaprenyl-1,4-benzoquinol + S-adenosyl-L-homocysteine  (cytosol)
   Genes: (C_linearis_contig12_1875_1) or (C_linearis_contig18_4366_1) or (C_linearis_contig42_10542_1) or (C_linearis_contig74_15038_1) or (C_linearis_contig74_15037_1) or (C_linearis_contig16_3604_1) or (C_linearis_contig15_3223_1) or (C_linearis_contig14_2854_1) or (C_linearis_contig6_13170_1) or (C_linearis_contig21_5382_1) or (C_linearis_contig4_9729_1 and C_linearis_contig6_13208_1 and C_linearis_contig21_5382_1) or (C_linearis_contig1_126_1) or (C_linearis_contig76_15167_1) or (C_linearis_contig74_15038_1 and C_linearis_contig74_15037_1)

4. nonaprenyldihydroxybenzoate methyltransferase
   S-adenosyl-L-methionine + 3,4-dihydroxy-5-all-trans-nonaprenylbenzoate → H+ + 3-methoxy-4-hydroxy-5-all-trans-nonaprenylbenzoate + S-adenosyl-L-homocysteine  (cytosol)
   Genes: (C_linearis_contig84_16115_1) or (C_linearis_contig25_6284_1)

Genes: C_linearis_contig84_16115_1, C_linearis_contig28_7219_1, C_linearis_contig29_7314_1, C_linearis_contig29_7312_1, C_linearis_contig63_13609_1, C_linearis_contig8_15497_1, C_linearis_contig8_15498_1, C_linearis_contig12_1875_1, C_linearis_contig18_4366_1, C_linearis_contig42_10542_1, C_linearis_contig74_15038_1, C_linearis_contig74_15037_1, C_linearis_contig16_3604_1, C_linearis_contig15_3223_1, C_linearis_contig14_2854_1, C_linearis_contig6_13170_1, C_linearis_contig21_5382_1, C_linearis_contig4_9729_1, C_linearis_contig6_13208_1, C_linearis_contig1_126_1, C_linearis_contig76_15167_1, C_linearis_contig25_6284_1

Subsystem: ubiquinol-9 biosynthesis (eukaryotic)